Organism: Paenibacillus contaminans. Proteins placed by automatic annotation (unreviewed entries).

Sub-pathway: L-homoserine from L-aspartate
Step 1 of 3: aspartate kinase (EC 2.7.2.4). Genes: DQG23_25575 (A0A329MFQ3), DQG23_00655 (A0A329MSJ3)
  L-aspartate + ATP = 4-phospho-L-aspartate + ADP [RHEA:23776]
Step 2 of 3: aspartate-semialdehyde dehydrogenase (EC 1.2.1.11). Genes: asd (DQG23_00650, A0A329MW51)
  L-aspartate 4-semialdehyde + phosphate + NADP(+) = 4-phospho-L-aspartate + NADPH + H(+) [RHEA:24284]
Step 3 of 3: homoserine dehydrogenase (EC 1.1.1.3). Genes: DQG23_07895 (A0A329MVI2)
  L-homoserine + NADP(+) = L-aspartate 4-semialdehyde + NADPH + H(+) [RHEA:15761]

Sub-pathway: L-methionine from L-homocysteine (MetE route)
Step 1 of 1: 5-methyltetrahydropteroyltriglutamate--homocysteine S-methyltransferase (EC 2.1.1.14). Genes: metE (DQG23_33135, A0A329M1K8), metE (DQG23_06215, A0A329MXT2)
  5-methyltetrahydropteroyltri-L-glutamate + L-homocysteine = tetrahydropteroyltri-L-glutamate + L-methionine [RHEA:21196]

Sub-pathway: L-methionine from L-homocysteine (MetH route)
Step 1 of 1: methionine synthase (EC 2.1.1.13). Genes: metH (DQG23_13695, A0A329MLW6)
  (6S)-5-methyl-5,6,7,8-tetrahydrofolate + L-homocysteine = (6S)-5,6,7,8-tetrahydrofolate + L-methionine [RHEA:11172]

Sub-pathway: O-acetyl-L-homoserine from L-homoserine
Step 1 of 1: homoserine O-acetyltransferase (EC 2.3.1.31). Genes: metAA (DQG23_06500, A0A329MTD7)
  L-homoserine + acetyl-CoA = O-acetyl-L-homoserine + CoA [RHEA:13701]

Pathway: L-methionine biosynthesis via de novo pathway (amino-acid biosynthesis) in Paenibacillus contaminans.
